Pathway: glyburide pharmacodynamics pathway
Species: Heterocephalus glaber
Database: Rat Genome Database Pathway Ontology annotations
Description: The pathway of glyburide-target interaction and of the biochemical or physiological responses to drug. The drug is used in the treatment of type 2 diabetes mellitus. Glyburide is also known as glibenclamide. Genetic variations can cause differences in the response of the organism to the drug.
Identifier: PW:0002011
Parent terms: is a glyburide drug pathway
Evidence codes: ISO sequence orthology

Genes annotated directly: ISO from SMPDB (6):
Abcc8 Cacna1a Cacna2d2 Cacnb1 Ins Slc2a2
